One subsystem of EMBL GEMs Thioflexothrix psekupsii D3, a genome-scale metabolic model of Thioflexothrix psekupsii D3: 55 reactions and 3 genes.
The model file names no subsystems; reactions are grouped by the subsystem or pathway that their identifiers have in BiGG, VMH, KEGG or MetaCyc, so a group may be only a fragment of its pathway.

1. Acetate transport via diffusion (extracellular to periplasm)
   Acetate [extracellular space] ⇌ Acetate [periplasm]
   Genes: WP_086486916.1 or WP_086489211.1

2. Agmatine transport via diffusion (extracellular to periplasm)
   Agmatine [extracellular space] ⇌ Agmatine [periplasm]

3. L-arginine transport via diffusion (extracellular to periplasm)
   L-Arginine [extracellular space] ⇌ L-Arginine [periplasm]

4. Arsenite transport via diffusion (extracellular to periplasm)
   Arsenite [extracellular space] ⇌ Arsenite [periplasm]

5. Butyrate transport via diffusion (extracellular to periplasm)
   Butyrate (n-C4:0) [extracellular space] ⇌ Butyrate (n-C4:0) [periplasm]
   Genes: WP_086486916.1 or WP_086489211.1

6. Calcium (Ca+2) transport via diffusion (extracellular to periplasm), EC 3.6.3.8
   Calcium [extracellular space] ⇌ Calcium [periplasm]
   Genes: WP_086486916.1 or WP_086489211.1

7. Cadmium (Cd+2) transport via diffusion (extracellular to periplasm)
   Cadmium [extracellular space] ⇌ Cadmium [periplasm]
   Genes: WP_086486916.1 or WP_086489211.1

8. Chloride (Cl-1) transport via diffusion (extracellular to periplasm)
   Chloride [extracellular space] ⇌ Chloride [periplasm]
   Genes: WP_086486916.1 or WP_086489211.1

9. CO2 transport via diffusion (extracellular to periplasm)
   CO2 [extracellular space] ⇌ CO2 [periplasm]
   Genes: WP_086486916.1 or WP_086489211.1

10. Cobalt (Co+2) transport via diffusion (extracellular to periplasm)
   Co2+ [extracellular space] ⇌ Co2+ [periplasm]
   Genes: WP_086486916.1 or WP_086489211.1

11. Copper (Cu+2) transport via diffusion (extracellular to periplasm)
   Cu2+ [extracellular space] ⇌ Cu2+ [periplasm]
   Genes: WP_086486916.1 or WP_086489211.1

12. Decanoate transport via diffusion (extracellular to periplasm)
   Decanoate (n-C10:0) [extracellular space] ⇌ Decanoate (n-C10:0) [periplasm]

13. Ethanol transport via diffusion (extracellular to periplasm)
   Ethanol [extracellular space] ⇌ Ethanol [periplasm]
   Genes: WP_086486916.1 or WP_086489211.1

14. Iron (II) transport via diffusion (extracellular to periplasm)
   Fe2+ [extracellular space] ⇌ Fe2+ [periplasm]
   Genes: WP_086486916.1 or WP_086489211.1

15. Iron (III) transport via diffusion (extracellular to periplasm)
   Fe3+ [extracellular space] ⇌ Fe3+ [periplasm]
   Genes: WP_086486916.1 or WP_086489211.1

16. Formamide transport via diffusion extracellular to periplasm
   Formamide [extracellular space] ⇌ Formamide [periplasm]

17. Formate transport via diffusion (extracellular to periplasm)
   Formate [extracellular space] ⇌ Formate [periplasm]
   Genes: WP_086486916.1 or WP_086489211.1

18. Glycero-3-phosphoethanolamine transport via diffusion (extracellular to periplasm)
   Sn-Glycero-3-phosphoethanolamine [extracellular space] ⇌ Sn-Glycero-3-phosphoethanolamine [periplasm]

19. D-glucuronat transport via diffusion (extracellular to periplasm)
   D-Glucuronate [extracellular space] ⇌ D-Glucuronate [periplasm]
   Genes: WP_086486916.1 or WP_086489211.1

20. Glycolate transport via diffusion (extracellular to periplasm)
   Glycolate [extracellular space] ⇌ Glycolate [periplasm]

21. Glycerol transport via diffusion (extracellular to periplasm)
   Glycerol [extracellular space] ⇌ Glycerol [periplasm]
   Genes: WP_086486916.1 or WP_086489211.1

22. H2O transport via diffusion (extracellular to periplasm)
   H2O [extracellular space] ⇌ H2O [periplasm]
   Genes: WP_086486916.1 or WP_086488943.1 or WP_086489211.1 (can also be spontaneous)

23. H2s transport via diffusion (extracellular to periplasm)
   Hydrogen sulfide [extracellular space] ⇌ Hydrogen sulfide [periplasm]

24. Hydrogen transport via diffusion (extracellular to periplasm)
   H2 [extracellular space] ⇌ H2 [periplasm]
   Genes: WP_086486916.1 or WP_086489211.1

25. Proton transport via diffusion (extracellular to periplasm)
   H+ [extracellular space] ⇌ H+ [periplasm]
   Genes: WP_086486916.1 or WP_086489211.1

26. Hexanoate transport via diffusion (extracellular to periplasm)
   Hexanoate (n-C6:0) [extracellular space] ⇌ Hexanoate (n-C6:0) [periplasm]

27. L-isoleucine transport via diffusion (extracellular to periplasm)
   L-Isoleucine [extracellular space] ⇌ L-Isoleucine [periplasm]
   Genes: WP_086486916.1 or WP_086489211.1

28. Potassium transport via diffusion (extracellular to periplasm)
   Potassium [extracellular space] ⇌ Potassium [periplasm]
   Genes: WP_086486916.1 or WP_086489211.1

29. L-leucine transport via diffusion (extracellular to periplasm)
   L-Leucine [extracellular space] ⇌ L-Leucine [periplasm]
   Genes: WP_086486916.1 or WP_086489211.1

30. Methanol transport via diffusion (extracellular to periplasm)
   Methanol [extracellular space] ⇌ Methanol [periplasm]
   Genes: WP_086486916.1 or WP_086489211.1

31. Magnesium (Mg+2) transport via diffusion (extracellular to periplasm)
   Magnesium [extracellular space] ⇌ Magnesium [periplasm]
   Genes: WP_086486916.1 or WP_086489211.1

32. Manganese (Mn+2) transport via diffusion (extracellular to periplasm)
   Mn2+ [extracellular space] ⇌ Mn2+ [periplasm]
   Genes: WP_086486916.1 or WP_086489211.1

33. Molybdate transport via diffusion (extracellular to periplasm)
   Molybdate [extracellular space] ⇌ Molybdate [periplasm]
   Genes: WP_086486916.1 or WP_086489211.1

34. Methanesulfonate transport via diffusion (extracellular to periplasm)
   Methanesulfonate [extracellular space] ⇌ Methanesulfonate [periplasm]
   Genes: WP_086486916.1 or WP_086489211.1

35. Nitrious oxide transport via diffusion (extracellular to periplasm)
   Nitrous oxide [extracellular space] ⇌ Nitrous oxide [periplasm]

36. Sodium transport via diffusion (extracellular to periplasm)
   Sodium [extracellular space] ⇌ Sodium [periplasm]
   Genes: WP_086486916.1 or WP_086489211.1

37. Ammonia transport via diffusion (extracellular to periplasm)
   Ammonium [extracellular space] ⇌ Ammonium [periplasm]
   Genes: WP_086486916.1 or WP_086489211.1 (can also be spontaneous)

38. Nickel transport via diffusion (extracellular to periplasm)
   Nickel [extracellular space] ⇌ Nickel [periplasm]
   Genes: WP_086486916.1 or WP_086489211.1

39. Nitrite transport via diffusion (extracellular to periplasm)
   Nitrite [extracellular space] ⇌ Nitrite [periplasm]
   Genes: WP_086486916.1 or WP_086489211.1

40. Nitrate transport via diffusion (extracellular to periplasm)
   Nitrate [extracellular space] ⇌ Nitrate [periplasm]
   Genes: WP_086486916.1 or WP_086489211.1

41. Octanoate transport via diffusion (extracellular to periplasm)
   Octanoate (n-C8:0) [extracellular space] ⇌ Octanoate (n-C8:0) [periplasm]

42. Phosphate transport via diffusion (extracellular to periplasm)
   Phosphate [extracellular space] ⇌ Phosphate [periplasm]
   Genes: WP_086486916.1 or WP_086489211.1

43. Propionate transport via diffusion
   Propionate (n-C3:0) [extracellular space] ⇌ Propionate (n-C3:0) [periplasm]
   Genes: WP_086486916.1 or WP_086489211.1

44. 3-phenylpropionate transport via diffusion (extracellular to periplasm)
   Phenylpropanoate [extracellular space] ⇌ Phenylpropanoate [periplasm]

45. L-Prolinylglycine transport via diffusion (extracellular to periplasm)
   L-Prolinylglycine [extracellular space] ⇌ L-Prolinylglycine [periplasm]

46. Putrescine transport via diffusion (extracellular to periplasm)
   Putrescine [extracellular space] ⇌ Putrescine [periplasm]

47. Pyruvate transport via diffusion (extracellular to periplasm)
   Pyruvate [extracellular space] ⇌ Pyruvate [periplasm]
   Genes: WP_086486916.1 or WP_086489211.1

48. Sulfite transport via diffusion (extracellular to periplasm)
   Sulfite [extracellular space] ⇌ Sulfite [periplasm]
   Genes: WP_086486916.1 or WP_086489211.1

49. Sulfate transport via diffusion (extracellular to periplasm)
   Sulfate [extracellular space] ⇌ Sulfate [periplasm]
   Genes: WP_086486916.1 or WP_086489211.1

50. Taurine transport via diffusion (extracellular to periplasm)
   Taurine [extracellular space] ⇌ Taurine [periplasm]
   Genes: WP_086486916.1 or WP_086489211.1

51. L-threonine transport via diffusion (extracellular to periplasm)
   L-Threonine [extracellular space] ⇌ L-Threonine [periplasm]

52. Thiosulfate transport via diffusion (extracellular to periplasm)
   Thiosulfate [extracellular space] ⇌ Thiosulfate [periplasm]
   Genes: WP_086486916.1 or WP_086489211.1

53. UMP transport via diffusion (extracellular to periplasm)
   UMP [extracellular space] ⇌ UMP [periplasm]

54. L-valine transport via diffusion (extracellular to periplasm)
   L-Valine [extracellular space] ⇌ L-Valine [periplasm]
   Genes: WP_086486916.1 or WP_086489211.1

55. Zinc (Zn+2) transport via diffusion (extracellular to periplasm)
   Zinc [extracellular space] ⇌ Zinc [periplasm]
   Genes: WP_086486916.1 or WP_086489211.1

Subsystem: Transport, Outer Membrane Porin